A KEGG organism pathway
Organism: Akkermansia massiliensis (Prokaryotes > Bacteria > Verrucomicrobiota > Akkermansia)
The steps and any description are KEGG's general ones. This genome's genes are matched to them by orthology.

[Interactions and regulation (reference wiring, genes placed by orthology)]
  bla inhibits beta-Lactam antibiotics.
  beta-Lactam antibiotics inhibits J5W79_01200 [mrcA]/J5W79_12495 [mrcA], J5W79_03135 [mrdA], J5W79_06905 [ftsI] and the complex of J5W79_01420 [acrB] group (J5W79_01420 [acrB], J5W79_10605 [acrB], J5W79_10730 [acrB], J5W79_05470 [mexY]) + J5W79_01415 [acrA] group (J5W79_01415 [acrA], J5W79_10610 [acrA], J5W79_10735 [acrA], J5W79_05475 [mexX]) + J5W79_02390 [oprM]/J5W79_10600 [oprM].
  beta-Lactam antibiotics indirectly activates J5W79_01015 [oppA] group (J5W79_01015 [oppA], J5W79_01010 [oppB], J5W79_01005 [oppC], J5W79_02030 [oppD]).
  J5W79_01015 [oppA] group indirectly activates nagZ.

[Genes]
  nagZ (J5W79_12420): beta-N-acetylhexosaminidase [K01207; EC 3.2.1.52]
  J5W79_01015: peptide ABC transporter substrate-binding protein [K15580]
  J5W79_01010: ABC transporter permease [K15581]
  J5W79_01005: ABC transporter permease [K15582]
  J5W79_02030: ABC transporter ATP-binding protein [K15583]
  bla (J5W79_01230): class A beta-lactamase [K17836; EC 3.5.2.6]
  J5W79_05475: efflux RND transporter periplasmic adaptor subunit [K18094]
  J5W79_05470: multidrug efflux RND transporter permease subunit [K18095]
  J5W79_01415: efflux RND transporter periplasmic adaptor subunit [K03585]
  J5W79_10610: efflux RND transporter periplasmic adaptor subunit [K03585]
  J5W79_10735: efflux RND transporter periplasmic adaptor subunit [K03585]
  J5W79_01420: efflux RND transporter permease subunit [K18138]
  J5W79_10605: efflux RND transporter permease subunit [K18138]
  J5W79_10730: efflux RND transporter permease subunit [K18138]
  J5W79_02390: efflux transporter outer membrane subunit [K18139]
  J5W79_10600: efflux transporter outer membrane subunit [K18139]
  J5W79_01200: transglycosylase domain-containing protein [K05366; EC 2.4.99.28, 3.4.16.4]
  J5W79_12495: transglycosylase domain-containing protein [K05366; EC 2.4.99.28, 3.4.16.4]
  J5W79_03135: hypothetical protein [K05515; EC 3.4.16.4]
  J5W79_06905: penicillin-binding protein 2 [K03587; EC 3.4.16.4]

The pathway described above: beta-Lactam resistance - Akkermansia massiliensis
KEGG pathway amak01501
Class: Human Diseases > Drug resistance: antimicrobial

The beta-lactam antibiotics are the most widely used group of antibiotics, which exert their effect by interfering with the structural crosslinking of peptidoglycans in bacterial cell walls. Over the past decades, a rapid increase in the number of beta-lactam-resistant clinical isolates is observed. Bacterial resistance to beta-lactam antibiotics can be achieved by any of the following strategies: producing inactivating enzymes called beta-lactamases, altering the beta-lactam targets of penicillin-binding proteins (PBPs), reducing transport of beta-lactams into the periplasmic space via changes in porins, and using the mechanisms for exclusion of beta-lactams by way of efflux pumps. Resistance may result from intrinsic properties of organisms, through gene mutations, and through plasmid- and transposon-specified genes.
